RNA processing > RNA 3'-end processing > mRNA polyadenylation > Cleavage Stimulatory Factor (CstF) complex > component ESP1
Panicum hallii, MapMan bin assignment (PLAZA 5.0)

Identifier: 16.3.1.3.4
Parent bin: RNA processing > RNA 3'-end processing > mRNA polyadenylation > Cleavage Stimulatory Factor (CstF) complex

Genes assigned to this bin (1):
- Pahal.3G220000
